# Photosynthesis > photophosphorylation > ATP synthase complex > assembly

Organism: Marchantia polymorpha
Source: MapMan bin assignment (PLAZA 5.0)

Photosynthesis > photophosphorylation > ATP synthase complex > assembly > assembly factor (CGL160) (1):
Mapoly0038s0046

Photosynthesis > photophosphorylation > ATP synthase complex > assembly > assembly factor (BFA1) (1):
Mapoly0015s0143

Photosynthesis > photophosphorylation > ATP synthase complex > assembly > assembly factor (BFA3) (1):
Mapoly0084s0041

Identifier: 1.1.9.3
Parent bin: Photosynthesis > photophosphorylation > ATP synthase complex
Child terms with annotated genes: Photosynthesis > photophosphorylation > ATP synthase complex > assembly > assembly factor (CGL160) (1); Photosynthesis > photophosphorylation > ATP synthase complex > assembly > assembly factor (BFA1) (1); Photosynthesis > photophosphorylation > ATP synthase complex > assembly > assembly factor (BFA3) (1)
